Biotin metabolism - Ischnura elegans (blue-tailed damselfly)
KEGG pathway iel00780
Organism: Ischnura elegans (blue-tailed damselfly) (Eukaryotes > Animals > Insects > other Insecta)
Projected from a reference pathway through KEGG orthologs, so not all of it need apply to this organism.
Class: Metabolism > Metabolism of cofactors and vitamins

Biotin (vitamin H or vitamin B7) is the essential cofactor of biotin-dependent carboxylases, such as pyruvate carboxylase and acetyl-CoA carboxylase. Mammals cannot synthesize biotin, while in bacteria, fungi, and plants it is synthesized from pimelate thioester through different pathways. In E. coli and many organisms, pimelate thioester is derived from malonyl-ACP. The pathway starts with the methylation to malonyl-ACP methyl ester, followed by the fatty acid chain elongation cycle to form pimeloyl-ACP methyl ester, which is then demethylated to form pimeloyl-ACP. Pimeloyl-ACP is converted to biotin through the final four steps in the biotin bicyclic ring assembly, which are conserved among biotin-producing organisms. In B. subtilis, biotin is derived from pimeloyl-ACP formed by oxidative cleavage of long-chain acyl-ACPs. Some bacteria synthesize biotin from pimeloyl-CoA derived from pimelate. Biotin is covalently attached to biotin-dependent carboxylase by biotin protein ligase, also known as holocarboxylase synthase in mammals, to form an active holocarboxylase. After degradation of the biotinylated carboxylase into biocytin, it is further degraded by biotinidase to release free biotin, which is recycled in holocarboxylase synthesis. Biotin is catabolized by beta-oxidation of the valeric acid side chain or oxidation of sulfur in the heterocyclic ring.

## Reactions
  Malonyl-[acp] methyl ester => 3-Ketoglutaryl-[acp] methyl ester. Malonyl-[acp] methyl ester + Malonyl-[acyl-carrier protein] <=> 3-Ketoglutaryl-[acp] methyl ester + CO2 + Acyl-carrier protein (R10115, EC 2.3.1.179). Catalysed by 3-oxoacyl-[acyl-carrier-protein] synthase II: LOC124154568 (124154568).
  Glutaryl-[acp] methyl ester => 3-Ketopimeloyl-[acp] methyl ester. Glutaryl-[acp] methyl ester + Malonyl-[acyl-carrier protein] <=> 3-Ketopimeloyl-[acp] methyl ester + CO2 + Acyl-carrier protein (R10119, EC 2.3.1.179). Catalysed by 3-oxoacyl-[acyl-carrier-protein] synthase II: LOC124154568.
  Biotin => Biotinyl-5'-AMP. ATP + Biotin <=> Diphosphate + Biotinyl-5'-AMP (R01074, EC 6.3.4.10, 6.3.4.11, 6.3.4.15, 6.3.4.9). Catalysed by biotin---protein ligase: Hcs (124168760).
  Biotinyl-5'-AMP => Holo-[carboxylase]. Biotinyl-5'-AMP + Apo-[carboxylase] <=> AMP + Holo-[carboxylase] (R05145, EC 6.3.4.10, 6.3.4.11, 6.3.4.15, 6.3.4.9). Catalysed by biotin---protein ligase: Hcs.
